# RNA processing > organelle machinery

Organism: Oryza sativa Kitaake
Source: MapMan bin assignment (PLAZA 5.0)

RNA processing > organelle machinery > ribonuclease activities (14):
OsKitaake05g113000, OsKitaake07g046000, OsKitaake02g198800, OsKitaake12g046500, OsKitaake01g395500, OsKitaake12g108000, OsKitaake01g318500, OsKitaake11g044800, OsKitaake08g112900, OsKitaake06g149300, OsKitaake02g249000, OsKitaake02g096700, OsKitaake07g072500, OsKitaake11g085200

RNA processing > organelle machinery > plastidial mRNA stabilisation (6):
- OsKitaake03g195700
- OsKitaake04g243400
- OsKitaake07g038200
- OsKitaake07g239900
- OsKitaake08g247200
- OsKitaake09g202100

RNA processing > organelle machinery > RNA modification (76):
OsKitaake07g010200, OsKitaake06g160800, OsKitaake03g408300, OsKitaake03g309800, OsKitaake06g088600, OsKitaake01g376200, OsKitaake03g312400, OsKitaake02g321100, OsKitaake07g182300, OsKitaake05g175900, OsKitaake01g201300, OsKitaake03g362300, OsKitaake07g210900, OsKitaake02g129100, OsKitaake12g051000, OsKitaake12g137800, OsKitaake07g109500, OsKitaake10g113600, OsKitaake07g267900, OsKitaake11g178400, OsKitaake06g154200, OsKitaake06g060000, OsKitaake01g379900, OsKitaake12g047200, OsKitaake11g118400,
OsKitaake08g025700, OsKitaake01g209800, OsKitaake05g072800, OsKitaake01g127800, OsKitaake01g226400, OsKitaake06g007000, OsKitaake03g269800, OsKitaake06g010600, OsKitaake10g176300, OsKitaake04g028300, OsKitaake08g147900, OsKitaake02g347900, OsKitaake04g008600, OsKitaake01g262500, OsKitaake10g189000, OsKitaake01g399400, OsKitaake09g097700, OsKitaake08g025800, OsKitaake07g059500, OsKitaake03g373100, OsKitaake08g208800, OsKitaake04g250000, OsKitaake10g087900, OsKitaake01g069400, OsKitaake10g054300,
OsKitaake01g317500, OsKitaake11g147700, OsKitaake11g074500, OsKitaake09g013000, OsKitaake01g054200, OsKitaake01g237800, OsKitaake01g447500, OsKitaake04g250700, OsKitaake11g222500, OsKitaake05g159900, OsKitaake04g136400, OsKitaake01g136700, OsKitaake07g271300, OsKitaake07g076500, OsKitaake04g195700, OsKitaake04g162000, OsKitaake01g178100, OsKitaake05g272700, OsKitaake03g383200, OsKitaake02g030800, OsKitaake09g159100, OsKitaake04g177900, OsKitaake07g219700, OsKitaake01g480000, OsKitaake03g058500,
OsKitaake03g240000

RNA processing > organelle machinery > pre-mRNA splicing (40):
- OsKitaake01g022400
- OsKitaake01g050000
- OsKitaake01g151000
- OsKitaake01g179000
- OsKitaake01g288500
- OsKitaake01g372000
- OsKitaake02g096500
- OsKitaake02g117400
- OsKitaake02g147500
- OsKitaake02g213000
- OsKitaake02g286800
- OsKitaake02g300300
- OsKitaake02g327400
- OsKitaake02g358500
- OsKitaake03g176100
- OsKitaake03g366300
- OsKitaake03g399100
- OsKitaake03g418100
- OsKitaake04g158700
- OsKitaake05g033200
- OsKitaake05g155900
- OsKitaake05g251500
- OsKitaake05g269900
- OsKitaake06g224400
- OsKitaake06g239700
- OsKitaake06g265300
- OsKitaake07g031000
- OsKitaake07g181800
- OsKitaake08g050400
- OsKitaake08g056600
- OsKitaake08g129300
- OsKitaake08g175100
- OsKitaake08g215700
- OsKitaake09g175600
- OsKitaake09g175800
- OsKitaake09g198200
- OsKitaake10g073200
- OsKitaake11g182600
- OsKitaake12g104600
- OsKitaake12g208500

RNA processing > organelle machinery > post-transcriptional gene expression regulation (15):
OsKitaake01g225600, OsKitaake01g276700, OsKitaake02g055800, OsKitaake03g089400, OsKitaake03g152800, OsKitaake03g420800, OsKitaake04g178100, OsKitaake05g094500, OsKitaake05g110900, OsKitaake05g240400, OsKitaake07g181300, OsKitaake07g212600, OsKitaake08g059300, OsKitaake11g000048, OsKitaake12g002000

Identifier: 16.11
Parent bin: RNA processing
Child terms with annotated genes: RNA processing > organelle machinery > ribonuclease activities (14); RNA processing > organelle machinery > plastidial mRNA stabilisation (6); RNA processing > organelle machinery > RNA modification (76); RNA processing > organelle machinery > pre-mRNA splicing (40); RNA processing > organelle machinery > post-transcriptional gene expression regulation (15)
